Organism: Litorivicinus lipolyticus IMCC 1097, genome GCF_009650135.1 (Gammaproteobacteria); 4 of 8 orthologous groups of one pathway present.

- CysN, Sulfate adenylyltransferase large subunit (COG2895; EC 2.7.7.4): GH975_RS04160 (WP_153713313.1, 160 aa)
  sulfate + ATP + H(+) = adenosine 5'-phosphosulfate + diphosphate
- CysH, Phosphoadenylyl sulfate (PAPS) reductase (COG0175; EC 1.8.4.8): GH975_RS04165 (WP_153713314.1, 325 aa)
  [thioredoxin]-disulfide + sulfite + adenosine 3',5'-bisphosphate + 2 H(+) = [thioredoxin]-dithiol + 3'-phosphoadenylyl sulfate
- CysE, Serine acetyltransferase (COG1045; EC 2.3.1.30): GH975_RS03670 (WP_153713217.1, 250 aa)
  L-serine + acetyl-CoA = O-acetyl-L-serine + CoA
- CysK, Cysteine synthase (COG0031; EC 2.5.1.47): GH975_RS07130 (WP_211365885.1, 295 aa)
  O-acetyl-L-serine + hydrogen sulfide = L-cysteine + acetate
Not found in this genome: MET3 (COG2046), CysC (COG0529), CysJ (COG0369), CysI (COG0155)

Pathway or system: Cysteine biosynthesis.
